Menaquinone biosynthesis in Pedococcus dokdonensis

Class: Quinol/quinone metabolism. Proteins placed by automatic annotation (unreviewed entries).

Sub-pathway: menaquinol from 1,4-dihydroxy-2-naphthoate
Step 1 of 2: 1,4-dihydroxy-2-naphthoate polyprenyltransferase (EC 2.5.1.74). Genes: menA (SAMN04489867_3581, A0A1H0UZE3)
  an all-trans-polyprenyl diphosphate + 1,4-dihydroxy-2-naphthoate + H(+) = a 2-demethylmenaquinol + CO2 + diphosphate [RHEA:26478]
Step 2 of 2: demethylmenaquinone methyltransferase (EC 2.1.1.163). Genes: menG (SAMN04489867_3600, A0A1H0V080)
  a 2-demethylmenaquinol + S-adenosyl-L-methionine = a menaquinol + S-adenosyl-L-homocysteine + H(+) [RHEA:42640]

Not placed at a step:
Member: o-succinylbenzoate synthase (EC 4.2.1.113). Genes: menC (SAMN04489867_3588, A0A1H0V062)
  (1R,6R)-6-hydroxy-2-succinyl-cyclohexa-2,4-diene-1-carboxylate = 2-succinylbenzoate + H2O [RHEA:10196]
Member: 2-succinyl-5-enolpyruvyl-6-hydroxy-3-cyclohexene-1-carboxylic-acid synthase (EC 2.2.1.9). Genes: menD (SAMN04489867_3597, A0A1H0V0D0)
  isochorismate + 2-oxoglutarate + H(+) = 5-enolpyruvoyl-6-hydroxy-2-succinyl-cyclohex-3-ene-1-carboxylate + CO2 [RHEA:25593]
Member: 1,4-dihydroxy-2-naphthoyl-CoA synthase (EC 4.1.3.36). Genes: menB (SAMN04489867_3585, A0A1H0V017)
  2-succinylbenzoyl-CoA + H(+) = 1,4-dihydroxy-2-naphthoyl-CoA + H2O [RHEA:26562]
